Organism: Thauera aminoaromatica. Proteins placed by automatic annotation (unreviewed entries).

Member: phenylacetate--CoA ligase (EC 6.2.1.30). Genes: Tmz1t_2967 (C4KAZ0), Tmz1t_1509 (C4ZP71)
  2-phenylacetate + ATP + CoA = phenylacetyl-CoA + AMP + diphosphate [RHEA:20956]

Pathway: phenylacetate degradation (aromatic compound metabolism) in Thauera aminoaromatica.
